Carbohydrate-active enzymes of one genome, by CAZy family (locus or protein name [GenBank protein]).
Glycoside Hydrolases (GH) in 14 proteins; GlycosylTransferases (GT) in 22 proteins; Polysaccharide Lyases (PL) in 1 proteins; Carbohydrate Esterases (CE) in 2 proteins; Carbohydrate-Binding Modules (CBM) in 6 proteins

GH1
  B9T42_01140 [QBC20045.1]
  B9T42_11705 (LacG) [QBC21946.1]
GH13
  B9T42_07795 [QBC21283.1]
  B9T42_02200 (TreC) [QBC20240.1]
GH32
  B9T42_10830 [QBC21798.1]
GH73
  B9T42_14245 [QBC22414.1]
  B9T42_09180 [QBC21539.1]
  B9T42_12320 [QBC22582.1]
  B9T42_05290 [QBC20808.1]
GH170
  B9T42_00760 [QBC22490.1]
GHnc
  B9T42_13810 [QBC22330.1]
  B9T42_11160 [QBC21855.1]
  B9T42_10450 [QBC21731.1]
  B9T42_05040 [QBC20762.1]
GT2
  B9T42_03580 [QBC20481.1]
  B9T42_03250 [QBC20416.1]
  B9T42_13780 [QBC22325.1]
  B9T42_14355 (PgaC) [QBC22435.1]
  B9T42_01095 [QBC20037.1]
GT4
  B9T42_02800 [QBC20335.1]
  B9T42_05195 [QBC20789.1]
  B9T42_00610 [QBC19948.1]
  B9T42_00440 [QBC19917.1]
  B9T42_14265 (GtfA) [QBC22418.1]
  B9T42_07525 (BshA) [QBC21231.1]
  B9T42_00595 [QBC19945.1]
  B9T42_02805 [QBC20336.1]
GT8
  B9T42_14260 (GtfB) [QBC22417.1]
GT26
  B9T42_03230 [QBC20412.1]
GT28
  B9T42_07310 [QBC21189.1]
  B9T42_04760 [QBC20710.1]
GT51
  B9T42_09975 [QBC21646.1]
  B9T42_07480 [QBC21222.1]
  B9T42_08930 [QBC21493.1]
GT119
  B9T42_05610 [QBC20871.1]
  B9T42_11090 [QBC21842.1]
PL8
  B9T42_11775 [QBC21959.1]
CE4
  B9T42_14365 (IcaB) [QBC22437.1]
CE9
  B9T42_03565 (NagA) [QBC20478.1]
CBM50
  B9T42_03875 [QBC20539.1]
  B9T42_06325 [QBC21008.1]
  B9T42_07655 (EbpS) [QBC21255.1]
  B9T42_00330 [QBC19895.1]
CBM50+CBM50
  B9T42_03380 [QBC20442.1]
CBM50+CBM50+CBM50
  B9T42_02145 [QBC20230.1]

Name of this entry: Staphylococcus aureus C3948.